MapMan bin: Cell division > cell cycle organisation > chromatin condensation
Species: Physcomitrium patens
Database: MapMan bin assignment (MapMan store resource 542)
Identifier: 13.2.2
Parent bin: Cell division > cell cycle organisation
Child terms with annotated genes: Cell division > cell cycle organisation > chromatin condensation > condensin I/II complex (7)

Cell division > cell cycle organisation > chromatin condensation > condensin I/II complex (7):
pp3c11_22430v3.1, pp3c12_12160v3.1, pp3c13_8840v3.1, pp3c18_16050v3.1, pp3c22_14670v3.1, pp3c3_32300v3.1, pp3c7_4280v3.1
